One subsystem of AGORA2 Klebsiella oxytoca JKo3, a genome-scale metabolic model of Klebsiella oxytoca JKo3, version 2.01: 7 reactions and 10 genes.
Reactions are grouped by the subsystem they have in other AGORA2 strains.

1. Sulfate adenyltransferase, EC 2.7.7.4
   ATP + GTP + H2O + sulfate => 5-adenylyl sulfate(2-) + GDP + phosphate + Diphosphate  (cytoplasm)
   Genes: Klebsiella_oxytoca_JKo3__.RAST.CDS.4651 and Klebsiella_oxytoca_JKo3__.RAST.CDS.4652

2. sulfite reductase (NADPH2), EC 1.8.2.2
   3 H2O + Hydrogen sulfide + 3 NADP+ <=> 5 H+ + 3 NADPH + Sulfite  (cytoplasm)
   Genes: Klebsiella_oxytoca_JKo3__.RAST.CDS.4658 and Klebsiella_oxytoca_JKo3__.RAST.CDS.4657

3. Thiosulfate Sulfurtransferase, EC 2.8.1.1
   hydrogen cyanide + thiosulfate(2-) <=> H+ + Sulfite + thiocyanate  (cytoplasm)
   Genes: Klebsiella_oxytoca_JKo3__.RAST.CDS.5403

4. Taurine dioxygenase, EC 1.14.11.17
   2-Oxoglutarate + O2 + Taurine => Aminoacetaldehyde + CO2 + H+ + Sulfite + Succinate  (cytoplasm)
   Genes: Klebsiella_oxytoca_JKo3__.RAST.CDS.1175

5. FMN-dependent monooxygenase taurine
   Reduced FMN + O2 + Taurine => Aminoacetaldehyde + FMN + H2O + H+ + Sulfite  (cytoplasm)
   Genes: Klebsiella_oxytoca_JKo3__.RAST.CDS.3361 or Klebsiella_oxytoca_JKo3__.RAST.CDS.4696

6. AMP,sulfite:thioredoxin-disulfide oxidoreductase(adenosine-5-phosphosulfate-forming), EC 1.8.4.10
   H2O + Phosphoadenosine phosphosulfate + Reduced thioredoxin => AMP + 2 H+ + phosphate + Sulfite + Oxidized thioredoxin  (cytoplasm)
   Genes: Klebsiella_oxytoca_JKo3__.RAST.CDS.4656 and unknown gene

7. Thioredoxin reductase (EC 1.8.1.9)
   H+ + NADPH + Oxidized thioredoxin <=> NADP+ + Reduced thioredoxin  (cytoplasm)
   Genes: Klebsiella_oxytoca_JKo3__.RAST.CDS.1901

Subsystem: Sulfur metabolism